Organism: Gopherus agassizii. Proteins placed by automatic annotation (unreviewed entries).

Sub-pathway: hypotaurine from L-cysteine
Step 1 of 2: cysteine dioxygenase (EC 1.13.11.20). Genes: ENSGAGG00000001132.1 (A0A452GII9)
  L-cysteine + O2 = 3-sulfino-L-alanine + H(+) [RHEA:20441]

Pathway: taurine biosynthesis (organosulfur biosynthesis) in Gopherus agassizii.
